CMP-3-deoxy-D-manno-octulosonate biosynthesis in Schwartzia succinivorans DSM 10502

Class: Nucleotide-sugar biosynthesis. Proteins placed by automatic annotation (unreviewed entries).

Sub-pathway: CMP-3-deoxy-D-manno-octulosonate from 3-deoxy-D-manno-octulosonate and CTP
Step 1 of 1: 3-deoxy-manno-octulosonate cytidylyltransferase (EC 2.7.7.38). Genes: kdsB (SAMN02745190_00097, A0A1M4SDK7)
  3-deoxy-alpha-D-manno-oct-2-ulosonate + CTP = CMP-3-deoxy-beta-D-manno-octulosonate + diphosphate [RHEA:23448]
